# Pentose and glucuronate interconversions - Sporothrix schenckii
KEGG pathway ssck00040
Organism: Sporothrix schenckii (Eukaryotes > Fungi > Ascomycetes > Sordariomycetes)
Projected from a reference pathway through KEGG orthologs, so not all of it need apply to this organism.
Class: Metabolism > Carbohydrate metabolism

[Pectin degradation (module M00081, complete in this genome)]
Step 1: Pectin => Pectate. Pectin + n H2O <=> n Methanol + Pectate (R02362, EC 3.1.1.11). Catalysed by pectinesterase: SPSK_09521.
Step 2: Pectate => Digalacturonate. Pectate + H2O <=> Digalacturonate + Pectate (R02360, EC 3.2.1.15). Catalysed by polygalacturonase: SPSK_07123.
Step 3: Digalacturonate => D-Galacturonate. Digalacturonate + H2O <=> 2 D-Galacturonate (R07413, EC 3.2.1.67). Catalysed by galacturan 1,4-alpha-galacturonidase: SPSK_03185, SPSK_07502, SPSK_05138.

[Galacturonate degradation, fungi, galacturonate => glycerol (module M00630, partly present)]
Step 1: D-Galacturonate => L-Galactonate. L-Galactonate + NADP+ <=> D-Galacturonate + NADPH + H+ (R07676, EC 1.1.1.-). Catalysed by D-galacturonate reductase: SPSK_04293. Alternatively: L-Galactonate + NAD+ <=> D-Galacturonate + NADH + H+ (R10565, EC 1.1.1.-). Catalysed by D-galacturonate reductase: SPSK_04293.
Step 2: L-Galactonate => 2-Dehydro-3-deoxy-L-galactonate. L-Galactonate <=> 2-Dehydro-3-deoxy-L-galactonate + H2O (R10532, EC 4.2.1.146). Catalysed by L-galactonate dehydratase: SPSK_00800, SPSK_06299, SPSK_03340.
Step 3: 2-Dehydro-3-deoxy-L-galactonate => L-Glyceraldehyde. 2-Dehydro-3-deoxy-L-galactonate <=> Pyruvate + L-Glyceraldehyde (R10550, EC 4.1.2.54). Catalysed by L-threo-3-deoxy-hexylosonate aldolase: SPSK_00854, SPSK_04450.
Step 4: L-Glyceraldehyde => Glycerol. Reaction R10563. No gene is listed for this step.

[Further reactions]
* UDP-glucose <=> UDP-glucuronate. UDP-glucose + H2O + 2 NAD+ <=> UDP-glucuronate + 2 NADH + 2 H+ (R00286, EC 1.1.1.22). Catalysed by UDPglucose 6-dehydrogenase: SPSK_07161.
* D-Glucuronate <=> L-Gulonate. L-Gulonate + NADP+ <=> D-Glucuronate + NADPH + H+ (R01481, EC 1.1.1.2). Catalysed by alcohol dehydrogenase (NADP+): SPSK_06513, SPSK_01207, SPSK_00826, SPSK_03352, SPSK_06382.
* L-Xylulose <=> Xylitol. Xylitol + NADP+ <=> L-Xylulose + NADPH + H+ (R01904, EC 1.1.1.10). Catalysed by L-xylulose reductase: SPSK_06457.
* Xylitol <=> D-Xylulose. Xylitol + NAD+ <=> D-Xylulose + NADH + H+ (R01896, EC 1.1.1.14, 1.1.1.9). Catalysed by L-iditol 2-dehydrogenase: SPSK_00513, SPSK_07668; D-xylulose reductase: SPSK_01795, SPSK_01724.
* D-Xylulose <=> D-Xylulose 5-phosphate. ATP + D-Xylulose <=> ADP + D-Xylulose 5-phosphate (R01639, EC 2.7.1.17). Catalysed by xylulokinase: SPSK_08821.
* D-Glucose 1-phosphate => UDP-glucose. UTP + D-Glucose 1-phosphate <=> Diphosphate + UDP-glucose (R00289, EC 2.7.7.9). Catalysed by UTP--glucose-1-phosphate uridylyltransferase: SPSK_06278.
* Xylitol <=> D-Xylose. Xylitol + NADP+ <=> D-Xylose + NADPH + H+ (R01431, EC 1.1.1.307, 1.1.1.431). Catalysed by D-xylose reductase: SPSK_06315; D-xylose/L-arabinose reductase (NADPH): SPSK_10284.
* D-Xylose => Xylitol. Xylitol + NAD+ <=> D-Xylose + NADH + H+ (R09477, EC 1.1.1.307, 1.1.1.430). Catalysed by D-xylose reductase: SPSK_06315.
* Pectate => D-Galacturonate. Pectate + H2O <=> D-Galacturonate + Pectate (R01982, EC 3.2.1.15, 3.2.1.67). Catalysed by polygalacturonase: SPSK_07123; galacturan 1,4-alpha-galacturonidase: SPSK_03185, SPSK_07502, SPSK_05138.
* 2-Dehydro-3-deoxy-D-gluconate <=> (4S)-4,6-Dihydroxy-2,5-dioxohexanoate. 2-Dehydro-3-deoxy-D-gluconate + NAD+ <=> (4S)-4,6-Dihydroxy-2,5-dioxohexanoate + NADH + H+ (R01542, EC 1.1.1.127). Catalysed by 2-dehydro-3-deoxy-D-gluconate 5-dehydrogenase: SPSK_07870.
* D-Ribulose 5-phosphate <=> D-Xylulose 5-phosphate (R01529, EC 5.1.3.1). Catalysed by ribulose-phosphate 3-epimerase: SPSK_00887.
* D-Ribulose <=> D-Ribulose 5-phosphate. ATP + D-Ribulose <=> ADP + D-Ribulose 5-phosphate (R01526, EC 2.7.1.47). Catalysed by D-ribulokinase: SPSK_08848.
* L-Arabitol <=> L-Arabinose. L-Arabitol + NAD+ <=> L-Arabinose + NADH + H+ (R01758, EC 1.1.1.-). Catalysed by L-arabinose reductase: SPSK_04389.
* L-Arabitol <=> L-Arabinose. L-Arabitol + NADP+ <=> L-Arabinose + NADPH + H+ (R01759, EC 1.1.1.-). Catalysed by D-xylose/L-arabinose reductase (NADPH): SPSK_10284.
* L-Arabitol <=> L-Xylulose. L-Arabitol + NAD+ <=> L-Xylulose + NADH + H+ (R01903, EC 1.1.1.12). Catalysed by L-arabinitol 4-dehydrogenase: SPSK_09344.
* D-Arabitol <=> D-Ribulose. D-Arabitol + NAD+ <=> D-Ribulose + NADH + H+ (R07134, EC 1.1.1.250). Catalysed by D-arabinitol 2-dehydrogenase: SPSK_09232.
* D-Arabitol <=> D-Xylulose. D-Arabitol + NADP+ <=> D-Xylulose + NADPH + H+ (R07143, EC 1.1.1.287). Catalysed by D-arabinitol dehydrogenase (NADP+): SPSK_09459.
* D-Arabitol <=> D-Ribulose. D-Arabitol + NADP+ <=> D-Ribulose + NADPH + H+ (R07144, EC 1.1.1.287). Catalysed by D-arabinitol dehydrogenase (NADP+): SPSK_09459.

[Modules complete in this genome]
* Pectin degradation (M00081)
